Organism: Caldibacillus debilis GB1. Proteins placed by automatic annotation (unreviewed entries).

Member: glucosamine-1-phosphate N-acetyltransferase (EC 2.3.1.157); UDP-N-acetylglucosamine diphosphorylase (EC 2.7.7.23). Genes: glmU (Cdeb_03084, A0A420VI96)
  alpha-D-glucosamine 1-phosphate + acetyl-CoA = N-acetyl-alpha-D-glucosamine 1-phosphate + CoA + H(+) [RHEA:13725]
  N-acetyl-alpha-D-glucosamine 1-phosphate + UTP + H(+) = UDP-N-acetyl-alpha-D-glucosamine + diphosphate [RHEA:13509]

Pathway: LPS lipid A biosynthesis (bacterial outer membrane biogenesis) in Caldibacillus debilis GB1.
